Organism: Citrus clementina
Source: MapMan bin assignment (PLAZA 5.0)

Genes assigned to this bin (1):
- LOC18046760 (tubulin-folding cofactor B)

MapMan bin: Cytoskeleton organisation > actin and tubulin folding > post-CCT Tubulin folding pathway > TFC tubulin folding cofactors > cofactor (TFC-B)
Identifier: 20.3.3.1.2
Parent bin: Cytoskeleton organisation > actin and tubulin folding > post-CCT Tubulin folding pathway > TFC tubulin folding cofactors
